A KEGG organism pathway
Organism: Myotis myotis (greater mouse-eared bat) (Eukaryotes > Animals > Mammals > Chiroptera)
Genes are placed on KEGG's reference pathway by orthology. The organism may not use every step.

## Interactions and regulation (reference wiring, genes placed by orthology)
* SORBS1 binds FLOT2/FLOT1.
* RAPGEF1 binds CBL/CBLB.
* RAPGEF1 activates RHOQ.
* CRK/CRKL activates RHOQ.
* EXOC7 binds RHOQ.
* EXOC7 acts indirectly on SLC2A4.
* SLC2A4 is linked to D-Glucose (relation type not given).
* TRIP10 binds RHOQ.
* TRIP10 acts indirectly on SLC2A4.
* SOCS1 group (SOCS1, SOCS2, SOCS3, SOCS4) inhibits INSR by dephosphorylation.
* INSR activates SH2B2, CBL/CBLB, SHC1 group (SHC1, SHC2, SHC3, SHC4, 118669819 [SHC1]) and IRS1/IRS2/IRS4 by phosphorylation.
* SH2B2 activates and inhibits CBL/CBLB.
* IRS1/IRS2/IRS4 activates GRB2 and PIK3CB group (PIK3CB, PIK3CA, PIK3CD, PIK3R1, PIK3R2, 118675217 [PIK3R1_2_3]).
* PIK3CB group activates PRKCZ/PRKCI, PDPK1 and the complex of RPTOR + MTOR via Phosphatidylinositol-3,4,5-trisphosphate.
* PRKCZ/PRKCI indirectly activates SLC2A4.
* PRKCZ/PRKCI acts indirectly on SREBF1.
* SREBF1 indirectly activates ACACA/ACACB, FASN, PKLR and HK3 group (HK3, HK2, HK1, HKDC1, GCK).
* PDPK1 activates AKT1/AKT2/AKT3 and RPS6KB2 group (RPS6KB2, RPS6KB1, 118649569 [RPS6KB], 118649570 [RPS6KB]) by phosphorylation.
* PDPK1 activates PRKCZ/PRKCI by phosphorylation.
* AKT1/AKT2/AKT3 activates PDE3B and the complex of RPTOR + MTOR by phosphorylation.
* AKT1/AKT2/AKT3 inhibits FOXO1, GSK3B, BAD and TSC2 by phosphorylation.
* AKT1/AKT2/AKT3 acts indirectly on PPP1CA group (PPP1CA, PPP1CB, PPP1CC, PPP1R3B, PPP1R3D, PPP1R3A, PPP1R3C, PPP1R3F, 118666814 [PPP1C]) and SLC2A4.
* GSK3B inhibits GYS2/GYS1 by phosphorylation.
* GYS2/GYS1 activates Starch.
* FOXO1 dissociates from PPARGC1A.
* FOXO1 induces expression of G6PC2/G6PC3/G6PC1, FBP2/FBP1 and PCK1/PCK2.
* PPP1CA group inhibits PHKG2 group (PHKG2, PHKG1, CALM3, CALML4, CALML6, CALM1, CALM2, PHKA1, PHKA2, PHKB, 118658241 [CALM], 118664770 [CALM], 118665751 [CALM], 118672571 [CALM], 118677428 [CALM]) by dephosphorylation.
* PPP1CA group activates GYS2/GYS1 by dephosphorylation.
* PHKG2 group activates PYGL/PYGB/PYGM by phosphorylation.
* PYGL/PYGB/PYGM inhibits Starch.
* PDE3B inhibits 3',5'-Cyclic AMP.
* 3',5'-Cyclic AMP activates PRKACA group (PRKACA, PRKACB, PRKAR1B, PRKAR2B, PRKAR2A, PRKAR1A, 118677478 [PRKAR]).
* PRKACA group activates LIPE by phosphorylation.
* The complex of RPTOR + MTOR activates RPS6KB2 group by phosphorylation.
* The complex of RPTOR + MTOR inhibits EIF4EBP1 by phosphorylation.
* EIF4EBP1 inhibits EIF4E1B/EIF4E2/EIF4E.
* RPS6KB2 group activates RPS6 group (RPS6, 118675992 [RP-S6e], 118676503 [RP-S6e], 118678902 [RP-S6e]).
* GRB2 activates SOS2/SOS1.
* SOS2/SOS1 activates HRAS/KRAS/NRAS.
* HRAS/KRAS/NRAS activates BRAF/RAF1/ARAF.
* BRAF/RAF1/ARAF activates MAP2K1/MAP2K2 by phosphorylation.
* MAP2K1/MAP2K2 activates MAPK3/MAPK1 by phosphorylation.
* MAPK3/MAPK1 activates MKNK2/MKNK1 and ELK1 by phosphorylation.
* MKNK2/MKNK1 activates EIF4E1B/EIF4E2/EIF4E by phosphorylation.
* SHC1 group activates GRB2.
* PTPN1 inhibits INSR and IRS1/IRS2/IRS4 by dephosphorylation.
* INPPL1 inhibits Phosphatidylinositol-3,4,5-trisphosphate.
* INPP5A inhibits Phosphatidylinositol-3,4,5-trisphosphate.
* PRKAA1 group (PRKAA1, PRKAA2, PRKAB2, PRKAB1, PRKAG1, PRKAG3, PRKAG2, 118666199 [PRKAB]) inhibits ACACA/ACACB by phosphorylation.
* 118659596 [INS]/118659608 [INS]/118659612 [INS] activates INSR.
* MAPK9 group (MAPK9, MAPK10, MAPK8, 118652068 [JNK]) inhibits IRS1/IRS2/IRS4 by phosphorylation.
* IKBKB inhibits IRS1/IRS2/IRS4 by phosphorylation.
* PTPRF inhibits INSR and IRS1/IRS2/IRS4 by dephosphorylation.
* PTPRF acts indirectly on SHC1 group.
* The complex of TSC2 + TSC1 inhibits RHEB/118651521 [RHEB].
* RHEB/118651521 [RHEB] activates the complex of RPTOR + MTOR.

## Genes
* HRAS (118648965): GTPase HRas isoform X1 [K02833]
* SREBF1 (118649348): sterol regulatory element-binding protein 1 isoform X1 [K07197]
* KRAS (118649554): GTPase KRas isoform X1 [K07827]
* 118649569: LOW QUALITY PROTEIN: ribosomal protein S6 kinase beta-2-like [K04688; EC 2.7.11.1]
* 118649570: ribosomal protein S6 kinase beta-2-like [K04688; EC 2.7.11.1]
* FOXO1 (118649960): forkhead box protein O1 [K07201]
* IKBKB (118650776): inhibitor of nuclear factor kappa-B kinase subunit beta isoform X1 [K07209; EC 2.7.11.10]
* PRKAG1 (118650976): 5'-AMP-activated protein kinase subunit gamma-1 [K07200]
* PPP1R3B (118651060): protein phosphatase 1 regulatory subunit 3B isoform X1 [K07189]
* EIF4EBP1 (118651220): eukaryotic translation initiation factor 4E-binding protein 1 [K07205]
* SOCS2 (118651411): suppressor of cytokine signaling 2 isoform X1 [K04695]
* GYS2 (118651519): glycogen [starch] synthase, liver isoform X1 [K00693; EC 2.4.1.11]
* 118651521: Ras homolog enriched in brain [K07208]
* SHC4 (118651538): SHC-transforming protein 4 [K17449]
* IRS2 (118651692): insulin receptor substrate 2 isoform X1 [K07187]
* 118652068: mitogen-activated protein kinase 9-like [K04440; EC 2.7.11.24]
* SHC3 (118652528): SHC-transforming protein 3 isoform X1 [K17448]
* PRKACA (118652717): cAMP-dependent protein kinase catalytic subunit alpha [K04345; EC 2.7.11.11]
* CALM3 (118652797): calmodulin-3 [K02183]
* PHKA1 (118653773): phosphorylase b kinase regulatory subunit alpha, skeletal muscle isoform isoform X1 [K07190]
* ARAF (118653778): serine/threonine-protein kinase A-Raf [K08845; EC 2.7.11.1]
* ELK1 (118653890): ETS domain-containing protein Elk-1 isoform X1 [K04375]
* PHKA2 (118654115): phosphorylase b kinase regulatory subunit alpha, liver isoform isoform X1 [K07190]
* PPP1R3F (118654136): protein phosphatase 1 regulatory subunit 3F isoform X1 [K17453]
* MAP2K1 (118654213): dual specificity mitogen-activated protein kinase kinase 1 isoform X1 [K04368; EC 2.7.12.2]
* CALML4 (118654466): calmodulin-like protein 4 isoform X1 [K02183]
* IRS4 (118654640): insulin receptor substrate 4 [K17446]
* SOS2 (118654741): son of sevenless homolog 2 isoform X1 [K03099]
* AKT1 (118655031): RAC-alpha serine/threonine-protein kinase isoform X1 [K04456; EC 2.7.11.1]
* PYGL (118655134): glycogen phosphorylase, liver form [K00688; EC 2.4.1.1]
* GYS1 (118655404): glycogen [starch] synthase, muscle [K00693; EC 2.4.1.11]
* PRKCZ (118655597): protein kinase C zeta type isoform X1 [K18952; EC 2.7.11.13]
* CALML6 (118655601): calmodulin-like protein 6 [K02183]
* SOCS4 (118655678): suppressor of cytokine signaling 4 [K04697]
* PHKG2 (118655777): phosphorylase b kinase gamma catalytic chain, liver/testis isoform isoform X1 [K00871; EC 2.7.11.19]
* PRKAA1 (118656158): 5'-AMP-activated protein kinase catalytic subunit alpha-1 isoform X1 [K07198; EC 2.7.11.31]
* PIK3R1 (118656203): phosphatidylinositol 3-kinase regulatory subunit alpha isoform X1 [K02649]
* TSC2 (118656215): tuberin isoform X1 [K07207]
* PDPK1 (118656443): 3-phosphoinositide-dependent protein kinase 1 isoform X1 [K06276; EC 2.7.11.1]
* MAPK3 (118656605): mitogen-activated protein kinase 3 [K04371; EC 2.7.11.24]
* SH2B2 (118656699): SH2B adapter protein 2 isoform X1 [K07193]
* SOCS1 (118656719): suppressor of cytokine signaling 1 [K04694]
* PHKG1 (118656819): phosphorylase b kinase gamma catalytic chain, skeletal muscle/heart isoform isoform X1 [K00871; EC 2.7.11.19]
* PIK3R2 (118657573): phosphatidylinositol 3-kinase regulatory subunit beta isoform X1 [K02649]
* EIF4E1B (118657632): eukaryotic translation initiation factor 4E type 1B [K03259]
* MKNK2 (118657727): MAP kinase-interacting serine/threonine-protein kinase 2 isoform X1 [K04372; EC 2.7.11.1]
* MAPK9 (118657754): mitogen-activated protein kinase 9 isoform X1 [K04440; EC 2.7.11.24]
* MAP2K2 (118657986): dual specificity mitogen-activated protein kinase kinase 2 isoform X1 [K04369; EC 2.7.12.2]
* 118658241: neo-calmodulin-like [K02183]
* TRIP10 (118658310): cdc42-interacting protein 4 isoform X1 [K07196]
* HK3 (118658712): hexokinase-3 isoform X1 [K00844; EC 2.7.1.1]
* PRKAR1B (118658940): cAMP-dependent protein kinase type I-beta regulatory subunit [K04739]
* CALM1 (118659208): calmodulin-1 [K02183]
* SHC2 (118659254): SHC-transforming protein 2 [K17447]
* INSR (118659286): insulin receptor isoform X1 [K04527; EC 2.7.10.1]
* 118659596: insulin [K04526]
* 118659608: insulin [K04526]
* 118659612: insulin [K04526]
* EIF4E2 (118661256): eukaryotic translation initiation factor 4E type 2 isoform X1 [K03259]
* IRS1 (118661524): insulin receptor substrate 1 [K16172]
* PRKAG3 (118661979): 5'-AMP-activated protein kinase subunit gamma-3 isoform X1 [K07200]
* G6PC2 (118662103): glucose-6-phosphatase 2 isoform X1 [K01084; EC 3.1.3.9]
* PYGB (118662594): glycogen phosphorylase, brain form [K00688; EC 2.4.1.1]
* PTPN1 (118662717): tyrosine-protein phosphatase non-receptor type 1 isoform X1 [K05696; EC 3.1.3.48]
* PPP1R3D (118663426): protein phosphatase 1 regulatory subunit 3D [K07189]
* PCK1 (118663538): phosphoenolpyruvate carboxykinase, cytosolic [GTP] [K01596; EC 4.1.1.32]
* CBL (118664184): E3 ubiquitin-protein ligase CBL isoform X1 [K04707; EC 2.3.2.27]
* INPPL1 (118664697): phosphatidylinositol 3,4,5-trisphosphate 5-phosphatase 2 isoform X1 [K15909; EC 3.1.3.86]
* 118664770: calmodulin-like protein 5 [K02183]
* PDE3B (118664861): cGMP-inhibited 3',5'-cyclic phosphodiesterase B isoform X1 [K13296; EC 3.1.4.17]
* RPS6KB2 (118665219): ribosomal protein S6 kinase beta-2 [K04688; EC 2.7.11.1]
* PPP1CA (118665223): serine/threonine-protein phosphatase PP1-alpha catalytic subunit [K06269; EC 3.1.3.16]
* PYGM (118665350): glycogen phosphorylase, muscle form [K00688; EC 2.4.1.1]
* BAD (118665363): bcl2-associated agonist of cell death [K02158]
* 118665751: calmodulin-alpha-like isoform X1 [K02183]
* GCK (118665862): hexokinase-4 isoform X1 [K12407; EC 2.7.1.2]
* PRKAR2B (118666000): cAMP-dependent protein kinase type II-beta regulatory subunit [K04739]
* 118666199: 5'-AMP-activated protein kinase, regulatory beta subunit [K07199]
* BRAF (118666337): serine/threonine-protein kinase B-raf isoform X1 [K04365; EC 2.7.11.1]
* PPP1R3A (118666491): protein phosphatase 1 regulatory subunit 3A [K07189]
* 118666814: serine/threonine-protein phosphatase PP1-gamma catalytic subunit A-like [K06269; EC 3.1.3.16]
* TSC1 (118666926): hamartin isoform X1 [K07206]
* RAPGEF1 (118666938): rap guanine nucleotide exchange factor 1 isoform X1 [K06277]
* PPARGC1A (118667239): peroxisome proliferator-activated receptor gamma coactivator 1-alpha [K07202]
* RPS6 (118667577): 40S ribosomal protein S6 [K02991]
* FBP2 (118667635): fructose-1,6-bisphosphatase isozyme 2 [K03841; EC 3.1.3.11]
* FBP1 (118667636): fructose-1,6-bisphosphatase 1 [K03841; EC 3.1.3.11]
* RAF1 (118668076): RAF proto-oncogene serine/threonine-protein kinase isoform X1 [K04366; EC 2.7.11.1]
* PIK3CB (118668125): phosphatidylinositol 4,5-bisphosphate 3-kinase catalytic subunit beta isoform isoform X1 [K00922; EC 2.7.1.153]
* PRKAR2A (118668505): cAMP-dependent protein kinase type II-alpha regulatory subunit [K04739]
* HK2 (118668817): hexokinase-2 isoform X1 [K00844; EC 2.7.1.1]
* CALM2 (118669030): calmodulin-2 [K02183]
* RHOQ (118669034): rho-related GTP-binding protein RhoQ [K07194]
* SOS1 (118669078): son of sevenless homolog 1 isoform X1 [K03099]
* PPP1CB (118669147): serine/threonine-protein phosphatase PP1-beta catalytic subunit isoform X1 [K06269; EC 3.1.3.16]
* INPP5A (118669660): inositol polyphosphate-5-phosphatase A isoform X1 [K01106; EC 3.1.3.56]
* 118669819: SHC-transforming protein 1 [K06279]
* SORBS1 (118669929): sorbin and SH3 domain-containing protein 1 isoform X1 [K06086]
* PPP1R3C (118669965): protein phosphatase 1 regulatory subunit 3C [K07189]
* HK1 (118670089): hexokinase-1 isoform X1 [K00844; EC 2.7.1.1]
* HKDC1 (118670090): hexokinase HKDC1 [K00844; EC 2.7.1.1]
* MAPK10 (118670993): mitogen-activated protein kinase 10 isoform X1 [K04440; EC 2.7.11.24]
* SOCS3 (118671119): suppressor of cytokine signaling 3 [K04696]
* GRB2 (118671153): growth factor receptor-bound protein 2 isoform X1 [K04364]
* G6PC3 (118671425): glucose-6-phosphatase 3 isoform X1 [K01084; EC 3.1.3.9]
* G6PC1 (118671469): glucose-6-phosphatase isoform X1 [K01084; EC 3.1.3.9]
* PRKAR1A (118671551): cAMP-dependent protein kinase type I-alpha regulatory subunit [K04739]
* RPTOR (118671632): regulatory-associated protein of mTOR isoform X1 [K07204]
* FASN (118671637): fatty acid synthase [K00665; EC 2.3.1.85]
* RPS6KB1 (118671643): ribosomal protein S6 kinase beta-1 isoform X1 [K04688; EC 2.7.11.1]
* EXOC7 (118671647): exocyst complex component 7 isoform X1 [K07195]
* EIF4E (118671661): eukaryotic translation initiation factor 4E [K03259]
* ACACA (118671691): acetyl-CoA carboxylase 1 isoform X1 [K11262; EC 6.4.1.2, 6.3.4.14, 2.1.3.15]
* FLOT2 (118671847): flotillin-2 isoform X1 [K07192]
* CRK (118671896): adapter molecule crk isoform X1 [K04438]
* SLC2A4 (118672052): solute carrier family 2, facilitated glucose transporter member 4 isoform X1 [K07191]
* 118672571: LOW QUALITY PROTEIN: calmodulin-like protein 3 [K02183]
* SHC1 (118672782): SHC-transforming protein 1 isoform X1 [K06279]
* NRAS (118672986): GTPase NRas [K07828]
* PKLR (118673208): pyruvate kinase PKLR isoform X1 [K12406; EC 2.7.1.40]
* PRKAB2 (118673358): 5'-AMP-activated protein kinase subunit beta-2 isoform X1 [K07199]
* PHKB (118673971): phosphorylase b kinase regulatory subunit beta isoform X1 [K07190]
* LIPE (118674384): hormone-sensitive lipase isoform X1 [K07188; EC 3.1.1.79]
* AKT2 (118674834): RAC-beta serine/threonine-protein kinase [K04456; EC 2.7.11.1]
* PIK3CA (118675045): phosphatidylinositol 4,5-bisphosphate 3-kinase catalytic subunit alpha isoform isoform X1 [K00922; EC 2.7.1.153]
* 118675217: phosphatidylinositol 3-kinase regulatory subunit gamma isoform X1 [K02649]
* PTPRF (118675287): receptor-type tyrosine-protein phosphatase F isoform X1 [K05695; EC 3.1.3.48]
* PRKCI (118675320): protein kinase C iota type isoform X1 [K06069; EC 2.7.11.13]
* MTOR (118675322): serine/threonine-protein kinase mTOR isoform X1 [K07203; EC 2.7.11.1]
* PRKACB (118675444): cAMP-dependent protein kinase catalytic subunit beta isoform X1 [K04345; EC 2.7.11.11]
* MKNK1 (118675512): MAP kinase-interacting serine/threonine-protein kinase 1 isoform X1 [K04372; EC 2.7.11.1]
* GSK3B (118675932): glycogen synthase kinase-3 beta isoform X1 [K03083; EC 2.7.11.26]
* 118675992: small subunit ribosomal protein S6e [K02991]
* CBLB (118676386): E3 ubiquitin-protein ligase CBL-B isoform X1 [K22517; EC 2.3.2.27]
* 118676503: small subunit ribosomal protein S6e [K02991]
* PRKAA2 (118677140): 5'-AMP-activated protein kinase catalytic subunit alpha-2 isoform X1 [K07198; EC 2.7.11.31]
* 118677428: calmodulin-like [K02183]
* 118677478: cAMP-dependent protein kinase regulator [K04739]
* PIK3CD (118677590): phosphatidylinositol 4,5-bisphosphate 3-kinase catalytic subunit delta isoform isoform X1 [K00922; EC 2.7.1.153]
* PRKAB1 (118678171): 5'-AMP-activated protein kinase subunit beta-1 [K07199]
* CRKL (118678200): crk-like protein isoform X1 [K04438]
* PPP1CC (118678222): serine/threonine-protein phosphatase PP1-gamma catalytic subunit [K06269; EC 3.1.3.16]
* ACACB (118678332): acetyl-CoA carboxylase 2 isoform X1 [K01946; EC 6.4.1.2, 6.3.4.14, 2.1.3.15]
* MAPK1 (118678650): mitogen-activated protein kinase 1 isoform X1 [K04371; EC 2.7.11.24]
* PCK2 (118678882): phosphoenolpyruvate carboxykinase [GTP], mitochondrial [K01596; EC 4.1.1.32]
* 118678902: small subunit ribosomal protein S6e [K02991]
* AKT3 (118678909): RAC-gamma serine/threonine-protein kinase isoform X1 [K04456; EC 2.7.11.1]
* MAPK8 (118679322): mitogen-activated protein kinase 8 isoform X1 [K04440; EC 2.7.11.24]
* PRKAG2 (118679408): 5'-AMP-activated protein kinase subunit gamma-2 isoform X1 [K07200]
* RHEB (118679434): GTP-binding protein Rheb isoform X1 [K07208]
* FLOT1 (118679651): flotillin-1 isoform X1 [K07192]

## Compounds on the reference map, across all species
D-Glucose; Starch; 3',5'-Cyclic AMP; Phosphatidylinositol-3,4,5-trisphosphate

This pathway is Insulin signaling pathway - Myotis myotis (greater mouse-eared bat).
KEGG pathway mmyo04910
Class: Organismal Systems > Endocrine system

Insulin binding to its receptor results in the tyrosine phosphorylation of insulin receptor substrates (IRS) by the insulin receptor tyrosine kinase (INSR). This allows association of IRSs with the regulatory subunit of phosphoinositide 3-kinase (PI3K). PI3K activates 3-phosphoinositide-dependent protein kinase 1 (PDK1), which activates Akt, a serine kinase. Akt in turn deactivates glycogen synthase kinase 3 (GSK-3), leading to activation of glycogen synthase (GYS) and thus glycogen synthesis. Activation of Akt also results in the translocation of GLUT4 vesicles from their intracellular pool to the plasma membrane, where they allow uptake of glucose into the cell. Akt also leads to mTOR-mediated activation of protein synthesis by eIF4 and p70S6K. The translocation of GLUT4 protein is also elicited through the CAP/Cbl/TC10 pathway, once Cbl is phosphorylated by INSR. Other signal transduction proteins interact with IRS including GRB2. GRB2 is part of the cascade including SOS, RAS, RAF and MEK that leads to activation of mitogen-activated protein kinase (MAPK) and mitogenic responses in the form of gene transcription. SHC is another substrate of INSR. When tyrosine phosphorylated, SHC associates with GRB2 and can thus activate the RAS/MAPK pathway independently of IRS-1.

## Related pathways
* Glycolysis / Gluconeogenesis; Fatty acid biosynthesis; Starch and sucrose metabolism; MAPK signaling pathway; Phosphatidylinositol signaling system; Apoptosis
